Organism: Homo sapiens

Components:
1. PER2 (Period circadian protein homolog 2, UniProt O15055)
2. GAPVD1 (GTPase-activating protein and VPS9 domain-containing protein 1, UniProt Q14C86)
3. FAM110C (Protein FAM110C, UniProt Q1W6H9)
4. ZNF618 (Zinc finger protein 618, UniProt Q5T7W0)
5. SNX22 (Sorting nexin-22, UniProt Q96L94)
6. SNX24 (Sorting nexin-24, UniProt Q9Y343)

hu.MAP: huMAP3_14414.1
Evidence: machine learning method evidence used in automatic assertion (ECO:0008004)

Complex: Predicted complex FAM110C-GAPVD1-PER2-SNX22 and others
Complex Portal accession: CPX-18946